Entner-Doudoroff pathway in Rhodophyticola CCM32

Genome GCF_004751985.1 (Alphaproteobacteria); 1 of 1 orthologous groups present.

- Eda, 2-keto-3-deoxy-6-phosphogluconate aldolase (COG0800; EC 4.1.2.14): E2K80_RS07695 (WP_135374266.1, 212 aa), E2K80_RS13280 (WP_135375435.1, 201 aa)
